Central Metabolism in Thioclava dalianensis DLFJ1 1
Subsystem of EMBL GEMs Thioclava dalianensis DLFJ1 1, a genome-scale metabolic model of Thioclava dalianensis DLFJ1 1. It holds 5 reactions and 8 genes.
The model file names no subsystems; reactions are grouped by the subsystem or pathway that their identifiers have in BiGG, VMH, KEGG or MetaCyc, so a group may be only a fragment of its pathway.

reaction | equation | compartment | EC | gene rule | PMID
G3PD: Glycerol-3-phosphate dehydrogenase (FAD) | FAD + Glycerol 3-phosphate → Dihydroxyacetone phosphate + FADH2 | cytosol | 1.1.99.5 | WP_038062655.1 | -
GHBDHy: Gamma-hydroxybutyrate dehydrogenase (NADPH) | H+ + NADPH + Succinic semialdehyde ⇌ Gamma-hydroxybutyrate + NADP+ | cytosol | 1.1.1.-, 1.1.1. | WP_081856360.1 | -
INS2D: Inositol 2-dehydrogenase | Myo-Inositol + NAD+ → H+ + NADH + 2-Inosose | cytosol | 1.1.1.18 | WP_038062754.1 or WP_038065243.1 or WP_038066748.1 | -
OCOAT1: 3-oxoacid CoA-transferase (Succinyl-CoA: acetoacetate) | Acetoacetate + Succinyl-CoA → Acetoacetyl-CoA + Succinate | cytosol | 2.8.3.5 | WP_038067634.1 or (WP_038067630.1 and WP_038067634.1) | -
PPDK: Pyruvate,phosphate dikinase. | ATP + Phosphate + Pyruvate → AMP + H+ + Phosphoenolpyruvate + Diphosphate | cytosol | 2.7.9.1 | WP_038063430.1 | -